Purine nucleoside salvage in Tyto alba

Class: Purine metabolism. Proteins placed by automatic annotation (unreviewed entries).

Member: purine-nucleoside phosphorylase (EC 2.4.2.1). Genes: N341_04788 (A0A093ESV7)
  inosine + phosphate = alpha-D-ribose 1-phosphate + hypoxanthine [RHEA:27646]
  guanosine + phosphate = alpha-D-ribose 1-phosphate + guanine [RHEA:13233]
  2'-deoxyguanosine + phosphate = 2-deoxy-alpha-D-ribose 1-phosphate + guanine [RHEA:27738]
  2'-deoxyinosine + phosphate = 2-deoxy-alpha-D-ribose 1-phosphate + hypoxanthine [RHEA:27750]
